EMBL GEMs Pseudonocardia ammonioxydans CGMCC 4 1877: Redox Metabolism
Organism: Pseudonocardia ammonioxydans CGMCC 4 1877
8 reactions and 11 genes.
The model file names no subsystems; reactions are grouped by the subsystem or pathway that their identifiers have in BiGG, VMH, KEGG or MetaCyc, so a group may be only a fragment of its pathway.

reaction | equation | compartment | EC | gene rule | PMID
BMNMSHS | Mycothiol (reduced) + Bimane -> 2 H+ + Bimane conjugated mycothiol (mtb) | cytosol | - | - | -
CIGAMS: Cys-1D-myo-inositol 2-deoxy-D-glucopyranoside synthase | ATP + L-Cysteine + 1D-myo-inositol 2-deoxy-D-glucopyranoside -> AMP + 2 H+ + Diphosphate + Cys-1D-myo-inositol 2-deoxy-D-glucopyranoside | cytosol | - | WP_093350159.1 | -
CYTBD2 | 2 H+ [cytosol] + Menaquinol 8 [cytosol] + 0.5 O2 [cytosol] -> H2O [cytosol] + Menaquinone 8 [cytosol] + 2 H+ [extracellular space] | several | - | WP_093337698.1 and WP_093337701.1 and WP_093345023.1 | -
FCOAH2: Formyl coa hydrolase | Formyl-CoA + H2O -> CoA + Formate + H+ | cytosol | 3.1.2.10 | WP_093350329.1 | -
MYCTR | NADP+ + 2 Mycothiol (reduced) <-> H+ + NADPH + Mycothiol (oxidized - dimer) | cytosol | - | WP_093337502.1 | -
MYCTR2 | Oxidized glutathione + 2 Mycothiol (reduced) <-> 2 Reduced glutathione + Mycothiol (oxidized - dimer) | cytosol | - | WP_093337502.1 | -
PRDX: Peroxidase (multiple substrates) | Hydrogen peroxide + Methanol -> Formaldehyde + 2 H2O | cytosol | 1.11.1.7 | WP_093340859.1 | -
ALDD1: Aldehyde dehydrogenase  formaldehyde  NAD | Formaldehyde + H2O + NAD+ -> Formate + 2 H+ + NADH | cytosol | 1.2.1.46 | WP_093348883.1 or WP_093349030.1 or WP_093353435.1 or WP_093356319.1 | -